MapMan bin: RNA processing > organelle machinery > pre-mRNA splicing > mitochondrial RNA splicing > splicing factor (CFM9)
Species: Triticum turgidum
Database: MapMan bin assignment (PLAZA 5.0)
Identifier: 16.11.4.2.7
Parent bin: RNA processing > organelle machinery > pre-mRNA splicing > mitochondrial RNA splicing

Genes assigned to this bin (2):
- TRITD1Av1G046060
- TRITD1Bv1G043190
